Organism: Helobdella robusta. Proteins placed by automatic annotation (unreviewed entries).

Sub-pathway: S-adenosylmethioninamine from S-adenosyl-L-methionine
Step 1 of 1: adenosylmethionine decarboxylase (EC 4.1.1.50). Genes: 20210513 (T1FNW6)
  S-adenosyl-L-methionine + H(+) = S-adenosyl 3-(methylsulfanyl)propylamine + CO2 [RHEA:15981]

Pathway: S-adenosylmethioninamine biosynthesis (amine and polyamine biosynthesis) in Helobdella robusta.
